Organism: Microbacterium immunditiarum. Proteins placed by automatic annotation (unreviewed entries).

Member: assimilatory sulfite reductase (ferredoxin) (EC 1.8.7.1). Genes: BJ991_002163 (A0A7Y9GRA1)
  hydrogen sulfide + 6 oxidized [2Fe-2S]-[ferredoxin] + 3 H2O = sulfite + 6 reduced [2Fe-2S]-[ferredoxin] + 7 H(+) [RHEA:23132]

Pathway: nitrate reduction (assimilation) (nitrogen metabolism) in Microbacterium immunditiarum.
